# Protein homeostasis > ubiquitin-proteasome system > ubiquitin-fold protein deconjugation > SUMO deconjugation > protease (SPF)

Organism: Glycine max
Source: MapMan bin assignment (PLAZA 5.0)

Genes assigned to this bin (9):
- Glyma.06G095600
- LOC121174048 (probable disease resistance protein At4g27220)
- LOC100809894 (probable ubiquitin-like-specific protease 2A)
- LOC102663522 (probable disease resistance protein At5g47250)
- Glyma.02G214100
- LOC102664262 (probable disease resistance protein At4g27220)
- LOC100800444 (probable ubiquitin-like-specific protease 2B)
- LOC100790302 (probable ubiquitin-like-specific protease 2A)
- LOC100788065 (probable disease resistance protein At4g27220)

Identifier: 19.2.3.2.2
Parent bin: Protein homeostasis > ubiquitin-proteasome system > ubiquitin-fold protein deconjugation > SUMO deconjugation
